A KEGG organism pathway
Organism: Diaphorobacter ruginosibacter (Prokaryotes > Bacteria > Betaproteobacteria > Diaphorobacter)
The steps and any description are KEGG's general ones. This genome's genes are matched to them by orthology.
Only part of this genome's gene assignments is listed here.

Reactions
  5-Carboxy-2-pentenoyl-CoA => (3S)-3-Hydroxyadipyl-CoA. 5-Carboxy-2-pentenoyl-CoA + H2O <=> (3S)-3-Hydroxyadipyl-CoA (R06942, EC 4.2.1.17). Catalysed by enoyl-CoA hydratase: H9K76_19375; 3-hydroxyacyl-CoA dehydrogenase / enoyl-CoA hydratase / 3-hydroxybutyryl-CoA epimerase: H9K76_15640.
  (3S)-3-Hydroxyadipyl-CoA => 3-Oxoadipyl-CoA. (3S)-3-Hydroxyadipyl-CoA + NAD+ <=> 3-Oxoadipyl-CoA + NADH + H+ (R06941, EC 1.1.1.35). Catalysed by 3-hydroxyacyl-CoA dehydrogenase / enoyl-CoA hydratase / 3-hydroxybutyryl-CoA epimerase: H9K76_15640.

This pathway is Caprolactam degradation - Diaphorobacter ruginosibacter.
KEGG pathway drg00930
Class: Metabolism > Xenobiotics biodegradation and metabolism
